Organism: Spirodela polyrhiza
Source: MapMan bin assignment (MapMan store resource 545)

Chloroplast-to-nucleus factor (1):
spipo3g0069700

Inositol-polyphosphate 1-phosphatase (1):
spipo7g0040300

Mediator (2):
spipo2g0107500, spipo30g0006900

Transcription factor (1):
spipo31g0012500

Transcription factor (1):
spipo6g0064100

MapMan bin: Multi-process regulation > retrograde signalling
Identifier: 27.15
Parent bin: Multi-process regulation
Child terms with annotated genes: Multi-process regulation > retrograde signalling > chloroplast-to-nucleus signalling factor (GUN) (1); Multi-process regulation > retrograde signalling > inositol-polyphosphate 1-phosphatase (SAL) (1); Multi-process regulation > retrograde signalling > organellar-signalling mediator (RCD1) (2); Multi-process regulation > retrograde signalling > transcription factor (ANAC13/17) (1); Multi-process regulation > retrograde signalling > transcription factor (ABI4) (1)
